UDP-N-acetyl-D-glucosamine biosynthesis II

Organism: Thellungiella parvula
Source: TparvulaCyc enzyme list, placed on PMN pathways by enzyme name (computationally predicted pathway/genome database)

Reactions in order:
1. D-glucopyranose + ATP => D-glucopyranose 6-phosphate + ADP + H+ (EC 2.7.1.1, 2.7.1.2; GLUCOKIN-RXN)
   enzyme: hexokinase, encoded by TP3G18070, TP3G33200, TP7G26020, TP1G34820, TP1G37290, TP7G28370, TP_UN0813_001, TP_UN0814_001
   enzyme: glucokinase, encoded by TP7G35480
2. α-D-glucose 6-phosphate <=> β-D-fructofuranose 6-phosphate (EC 5.3.1.9; PGLUCISOM-RXN)
   enzyme: glucose-6-phosphate isomerase, encoded by TP7G22610, TP2G07360
3. L-glutamine + β-D-fructofuranose 6-phosphate <=> L-glutamate + D-glucosamine 6-phosphate (EC 2.6.1.16; L-GLN-FRUCT-6-P-AMINOTRANS-RXN)
   no enzyme is linked to this step in the database
4. D-glucosamine 6-phosphate + acetyl-CoA => N-acetyl-D-glucosamine 6-phosphate + H+ + coenzyme A (EC 2.3.1.4; GLUCOSAMINEPNACETYLTRANS-RXN)
   enzyme: glucosamine-6-phosphate acetyltransferase, encoded by TP6G28350
5. N-acetyl-D-glucosamine 6-phosphate => N-acetyl-α-D-glucosamine 1-phosphate (EC 5.4.2.3; PHOSACETYLGLUCOSAMINEMUT-RXN)
   enzyme: phosphoacetylglucosamine mutase, encoded by TP6G26230
6. UTP + N-acetyl-α-D-glucosamine 1-phosphate + H+ => UDP-N-acetyl-α-D-glucosamine + diphosphate (EC 2.7.7.23; NAG1P-URIDYLTRANS-RXN)
   enzyme: N-acetylglucosamine-1-phosphate uridyltransferase, encoded by TP4G17300, TP1G26910, TP2G07060, TP_UN0157_003

Genes (17): TP3G18070, TP3G33200, TP7G26020, TP1G34820, TP1G37290, TP7G28370, TP7G35480, TP_UN0813_001, TP_UN0814_001, TP7G22610, TP2G07360, TP6G28350, TP6G26230, TP4G17300, TP1G26910, TP2G07060, TP_UN0157_003

Identifier: UDPNACETYLGALSYN-PWY
Synonyms: UDP-N-acetylgalactosamine biosynthesis; hexosamine biosynthetic pathway
Pathway class: UDP-N-acetyl-D-glucosamine Biosynthesis
Evidence in the reference record: computational

Summary (from the reference record of this pathway):
General Information: UDP-N-acetyl-α-D-glucosamine (UDP-GlcNAc) plays an important role in protein and lipid glycosylation in eukaryotes. The glycans on cell surface glycoproteins are instrumental for cell-cell or cell-matrix interactions, although their exact function is poorly understood [PMID 8278542]. Asn (N)-linked glycans (N-glycans) are components of most membrane-associated and secreted proteins in eukaryotic cells. N-glycans are assembled by the initial step of the transfer of a synthesized dolichol-linked oligosaccharide precursor en bloc to a nascent polypeptide chain in the endoplasmic reticulum (see dolichyl-diphosphooligosaccharide biosynthesis) [PMID 17138701]. UDP-GlcNAc also involves the generation of glycosylphosphatidylinositol linkers for anchoring a variety of cell surface molecules to the plasma membrane. Glycosylphosphatidylinositol assembly initiates with the transfer of GlcNAc from UDP-GlcNAc to an L-1-phosphatidyl-inositol (see reaction an L-1-phosphatidyl-inositol + UDP-N-acetyl-α-D-glucosamine = a 6-(N-acetyl-α-D-glucosaminyl)-1-phosphatidyl-1D-myo-inositol + UDP + H+) [PMID 15772281], which is catalyzed by O-linked N-acetylglucosamine transferases (OGTs). OGT activity is required during gametogenesis and embryogenesis [PMID 12136030]. Generation of UDP-GlcNAc is possible by both de novo synthesis (this pathway) and salvage pathways, and the respective enzymes have been identified. In Arabidopsis, enzymes have been predicted to catalyze all the steps of this pathway, but their catalytic activities remain to be ascertained.
